Gut microbiome atlas model msp_1890: Glycerolipid metabolism
Organism: unclassified Anaeroplasmataceae (metagenomic species pangenome msp_1890)
8 reactions.
The model file names no subsystems; reactions are grouped by the subsystem or pathway that their identifiers have in BiGG, VMH, KEGG or MetaCyc, so a group may be only a fragment of its pathway.

reaction | equation | compartment | EC | gene rule | PMID
rxn00763: Glycerol:NAD+ oxidoreductase | NADH + H+ + D-Glyceraldehyde => NAD + Glycerol | cytosol | 1.1.1.1, 1.1.1.2, 1.1.1.21, 1.1.1.72 | - | -
rxn00615: ATP:glycerol 3-phosphotransferase | ATP + Glycerol => ADP + Glycerol-3-phosphate | cytosol | 2.7.1.30 | - | -
rxn05901: acyl-CoA:sn-glycerol-3-phosphate 1-O-acyltransferase | Glycerol-3-phosphate + Acyl-CoA => CoA + 1-Acyl-sn-glycerol 3-phosphate | cytosol | 2.3.1.15 | - | -
rxn06140: 1-acylglycerol-3-phosphate O-acyltransferase | 1-Acyl-sn-glycerol 3-phosphate + Acyl-CoA => CoA + 1,2-diacyl-sn-glycerol 3-phosphate | cytosol | 2.3.1.51 | - | -
rxn00765: Glycerol:NADP+ oxidoreductase | NADPH + H+ + D-Glyceraldehyde => NADP + Glycerol | cytosol | 1.1.1.1, 1.1.1.2, 1.1.1.21, 1.1.1.72 | - | -
rxn00983: Glycerol-ester acylhydrolase | H2O + Glyceride => Carboxylic acid + H+ + Glycerol | cytosol | 3.1.1.23, 3.1.1.79 | - | -
rxn01286: D-Glyceraldehyde:NAD+ oxidoreductase | H2O + NAD + D-Glyceraldehyde => NADH + 2 H+ + Glycerate | cytosol | 1.2.1.3 | - | -
rxn06219: UDPglucose:1,2-diacylglycerol 3-D-glucosyltransferase | UDP-glucose + 1,2-Diacyl-sn-glycerol <=> UDP + Glcbeta1->3acyl2Gro | cytosol | 2.4.1.157 | - | -